Protein lipoylation via endogenous pathway in Acetomicrobium hydrogeniformans ATCC BAA-1850

Class: Protein modification. Proteins placed by automatic annotation (unreviewed entries).

Sub-pathway: protein N(6)-(lipoyl)lysine from octanoyl-[acyl-carrier-protein]
Step 1 of 2: lipoyl(octanoyl) transferase (EC 2.3.1.181). Genes: lipB (HMPREF1705_04490, A0A0T5X7V3)
  octanoyl-[ACP] + L-lysyl-[protein] = N(6)-octanoyl-L-lysyl-[protein] + holo-[ACP] + H(+) [RHEA:17665]
Step 2 of 2: lipoyl synthase (EC 2.8.1.8). Genes: lipA (HMPREF1705_04588, A0A0T5X804)
  [[Fe-S] cluster scaffold protein carrying a second [4Fe-4S](2+) cluster] + N(6)-octanoyl-L-lysyl-[protein] + 2 oxidized [2Fe-2S]-[ferredoxin] + 2 S-adenosyl-L-methionine + 4 H(+) = [[Fe-S] cluster scaffold protein] + N(6)-[(R)-dihydrolipoyl]-L-lysyl-[protein] + 4 Fe(3+) + 2 hydrogen sulfide + 2 5'-deoxyadenosine + 2 L-methionine + 2 reduced [2Fe-2S]-[ferredoxin] [RHEA:16585]
